A KEGG organism pathway
Organism: Bdellovibrio bacteriovorus Tiberius (Prokaryotes > Bacteria > Bdellovibrionota > Bdellovibrio)
Derived from the reference map by orthology, which does not show that the pathway is active here.

## Reactions
di-trans,poly-cis-Undecaprenyl diphosphate => di-trans,poly-cis-Undecaprenyl phosphate. di-trans,poly-cis-Undecaprenyl diphosphate + H2O <=> di-trans,poly-cis-Undecaprenyl phosphate + Orthophosphate (R05627, EC 3.6.1.27). Catalysed by undecaprenyl-diphosphatase: bacA (Bdt_2614).
UDP-N-acetyl-alpha-D-glucosamine => UDP-2-acetamido-4-dehydro-2,6-dideoxyglucose. UDP-N-acetyl-alpha-D-glucosamine <=> UDP-2-acetamido-4-dehydro-2,6-dideoxyglucose + H2O (R10266, EC 4.2.1.135). Catalysed by UDP-N-acetylglucosamine 4,6-dehydratase: wbpM (Bdt_1683).
UDP-D-glucose + 1,2-Diacyl-sn-glycerol => alpha-Glc-DAG. UDP-D-glucose + 1,2-Diacyl-sn-glycerol <=> UDP + alpha-Glc-DAG (R12902, EC 2.4.1.337). Catalysed by 1,2-diacylglycerol 3-alpha-glucosyltransferase: capM1 (Bdt_0679).

The pathway described above: Teichoic acid biosynthesis - Bdellovibrio bacteriovorus Tiberius
KEGG pathway bbat00552
Class: Metabolism > Glycan biosynthesis and metabolism
